poly-hydroxy fatty acids biosynthesis

Organism: Zea mays Ki11
Source: MaizeGDB_E2P2_Ki11 E2P2 pathway table (computationally predicted pathway/genome database)

Identifier: PWY-6710
Synonyms: free fatty acid epoxidation via a P450
Pathway class: Hydroxylated Fatty Acid Biosynthesis
Linked pathways: 9,10-epoxystearate -> cutin biosynthesis
Evidence in the reference record: experimental
References: PMID 19120447

Summary (from the reference record of this pathway):
An Arabidopsis cytochrome P450, CYP77A4, was shown to catalyze expoxidation of free fatty acids, the first one of its kind characterized in plants [PMID 19120447]. The epoxides can be further metabolized by epoxide hydrolases and fatty acid hydroxylases to diols and poly-hydroxy fatty acids. Some of the derived metabolites are cutin monomers, i.e. 18-hydroxy-9,10-epoxystearate (see cutin biosynthesis), some others have antifungal properties possibly involved in plant defense, i.e. 12,13,17-trihydroxyoctadeca-9-enoate.

Reaction steps:
1. α-linolenate + NADPH + dioxygen + H+ => (9Z,12Z)-15,16-epoxyoctadeca-9,12-dienoate + NADP+ + H2O (EC 1.14.13; RXN-12139)
   no enzyme is linked to this step in the database
2. (9Z,12Z)-15,16-epoxyoctadeca-9,12-dienoate + H2O => (9Z,12Z)-15,16-dihydroxyoctadeca-9,12-dienoate (EC 3.3.2.10; RXN-12140)
   no enzyme is linked to this step in the database
3. α-linolenate + dioxygen + NADPH + H+ => (12Z,15Z)-9,10-epoxyoctadeca-12,15-dienoate + NADP+ + H2O (EC 1.14.13; RXN-12137)
   no enzyme is linked to this step in the database
4. (12Z,15Z)-9,10-epoxyoctadeca-12,15-dienoate + H2O => (12Z,15Z)-9,10-dihydroxyoctadeca-12,15-dienoate (EC 3.3.2.10; RXN-12141)
   no enzyme is linked to this step in the database
5. α-linolenate + dioxygen + NADPH + H+ => (9Z,15Z)-12,13-epoxy-octadeca-9,15-dienoate + NADP+ + H2O (EC 1.14.13; RXN-12138)
   no enzyme is linked to this step in the database
6. (9Z,15Z)-12,13-epoxy-octadeca-9,15-dienoate + H2O => (9Z,15Z)-12,13-dihydroxyoctadeca-9,15-dienoate (EC 3.3.2.10; RXN-12142)
   no enzyme is linked to this step in the database
7. a [glycerolipid]-linoleate + 2 ferrocytochrome b5 + dioxygen + 2 H+ => a [glycerolipid]-vernolate + 2 ferricytochrome b5 + H2O (EC 1.14.18; RXN-9703)
   no enzyme is linked to this step in the database
8. vernolate + NADPH + dioxygen + H+ => 9,10-12,13-diepoxyoctadecanoate + NADP+ + H2O (EC 1.14.13; RXN-12136)
   no enzyme is linked to this step in the database
9. vernolate + H2O => (9Z)-12,13-dihydroxyoctadeca-9-enoate (EC 3.3.2.10; RXN-12134)
   enzyme: soluble epoxide hydrolase, encoded by Zm00030ab033260, Zm00030ab063400, Zm00030ab083370, Zm00030ab127710, Zm00030ab158490, Zm00030ab159050, Zm00030ab189330, Zm00030ab212410, Zm00030ab212420, Zm00030ab222180, Zm00030ab285230, Zm00030ab399650, Zm00030ab412190
10. (9Z)-12,13-dihydroxyoctadeca-9-enoate + dioxygen + NADPH + H+ => (9Z)-12,13,17-trihydroxyoctadeca-9-enoate + NADP+ + H2O (EC 1.14.13; RXN-12135)
   no enzyme is linked to this step in the database
11. oleate + NADPH + dioxygen + H+ => 9,10-epoxystearate + NADP+ + H2O (EC 1.14.13; RXN-12143)
   no enzyme is linked to this step in the database

Genes (13): Zm00030ab033260, Zm00030ab063400, Zm00030ab083370, Zm00030ab127710, Zm00030ab158490, Zm00030ab159050, Zm00030ab189330, Zm00030ab212410, Zm00030ab212420, Zm00030ab222180, Zm00030ab285230, Zm00030ab399650, Zm00030ab412190
